Organism: Nocardia asteroides NBRC 15531. Proteins placed by automatic annotation (unreviewed entries).

Sub-pathway: (S)-malate from isocitrate
Step 2 of 2: malate synthase (EC 2.3.3.9). Genes: glcB (NCAST_32_09230, U5E8M3)
  glyoxylate + acetyl-CoA + H2O = (S)-malate + CoA + H(+) [RHEA:18181]

Pathway: glyoxylate cycle (carbohydrate metabolism) in Nocardia asteroides NBRC 15531.
